Organism: Eucalyptus grandis
Source: MapMan bin assignment (PLAZA 5.0)

Genes assigned to this bin (2):
- LOC104420955 (mediator of RNA polymerase II transcription subunit 15a)
- LOC104454509 (mediator of RNA polymerase II transcription subunit 15a)

MapMan bin: RNA biosynthesis > RNA polymerase II-dependent transcription > transcription co-activation > MEDIATOR complex > tail module > component MED15
Identifier: 15.3.4.4.3.5
Parent bin: RNA biosynthesis > RNA polymerase II-dependent transcription > transcription co-activation > MEDIATOR complex > tail module
